RNA biosynthesis > RNA polymerase II-dependent transcription > transcription co-activation > MEDIATOR complex > head module > component MED28
Sorghum bicolor, MapMan bin assignment (PLAZA 5.0)

Identifier: 15.3.4.4.1.9
Parent bin: RNA biosynthesis > RNA polymerase II-dependent transcription > transcription co-activation > MEDIATOR complex > head module

Genes assigned to this bin (1):
- LOC8076010 (mediator of RNA polymerase II transcription subunit 28)
